One subsystem of Gut microbiome atlas model msp_1020, a genome-scale metabolic model of unclassified Lachnospiraceae (metagenomic species pangenome msp_1020): 3 reactions.
The model file names no subsystems; reactions are grouped by the subsystem or pathway that their identifiers have in BiGG, VMH, KEGG or MetaCyc, so a group may be only a fragment of its pathway.

1. Retinol:NAD+ oxidoreductase, EC 1.1.1.105, 1.1.1.1
   NADH + H+ + Retinal -> NAD + Retinol  (cytosol)

2. phosphatidylcholine:retinol O-acyltransferase, EC 2.3.1.135
   Retinol + Lecithin <-> 3-Lysolecithin + Retinyl ester  (cytosol)

3. phosphatidylcholine:retinol O-acyltransferase, EC 2.3.1.135
   11-cis-Retinol + Palmitoylphosphatidylcholine <-> 11-cis-Retinyl palmitate + 3-Lysolecithin  (cytosol)

Subsystem: Retinol metabolism